Clusters of the STRING functional association network
Organism: Paraburkholderia caribensis

Cysteine biosynthetic process from serine, and Threonine biosynthetic process: ALP62893.1, ALP62894.1, ALP63262.1, ALP63597.1, ALP65002.1, thrB
Mixed, incl. Beta-eliminating lyase, and 8-amino-7-oxononanoate synthase activity: ALP62117.1, ALP63459.1, kbl, tdh, ALP66677.1
Mixed, incl. O-succinyltransferase activity, and Peptidase family M48: ALP61439.1, ALP61440.1, metX, metW, ALP61443.1, ALP63997.1
Branched-chain amino acid biosynthetic process, and Pyruvate dehydrogenase activity: leuA, ALP61483.1, ALP61484.1, ALP61567.1, ALP64047.1, ALP64056.1, ilvD, ALP64099.1, ALP62451.1, ALP62452.1, ALP64100.1, ALP64105.1, ALP62496.1, ilvC, leuA-2, ALP62589.1, ilvE, ALP64341.1, ALP64579.1, ilvD-2, leuC, leuD, leuB, ALP65643.1, ALP66110.1, ALP66457.1
Branched-chain amino acid biosynthesis, and Acetolactate synthase activity: leuA, ALP61567.1, ALP64047.1, ALP64056.1, ilvD, ALP64105.1, ALP62496.1, ilvC, leuA-2, ALP62589.1, ilvE, ALP64341.1, ilvD-2, leuC, leuD, leuB, ALP65643.1, ALP66110.1, ALP66457.1
Branched-chain amino acid biosynthesis: leuA, ilvD, ALP64105.1, ALP62496.1, ilvC, leuA-2, ilvE, ilvD-2, leuC, leuD, leuB
Branched-chain amino acid biosynthesis: ALP64105.1, ALP62496.1, ilvC, leuC, leuD, leuB
Branched-chain amino acid biosynthesis: leuA, ilvD, leuA-2, ilvE, ilvD-2
Mixed, incl. Pyruvate dehydrogenase activity, and Extrinsic component of cytoplasmic side of plasma membrane: ALP61567.1, ALP64047.1, ALP64056.1, ALP62589.1, ALP65643.1
Mixed, incl. Arginine and proline metabolism, and Glutathione metabolism: gshB, gshA, ALP61294.1, ALP61384.1, gshA-2, ALP61525.1, putA, pxpA, ALP61684.1, ALP61685.1, ALP61797.1, gltD, ALP61868.1, proB, proA, ALP61998.1, ALP62025.1, proC, pepA, ALP62336.1, ALP64096.1, ALP62892.1, ALP63092.1, ALP64197.1, glnA, ALP63465.1, pepN, speB, ALP63809.1, ALP64637.1, ALP64687.1, ALP64705.1, ALP64785.1, ALP66557.1, ackA, ALP64788.1, ALP64804.1, ALP65247.1, ALP65611.1, ALP65633.1, ALP65721.1, ALP66685.1, deoC, ALP66689.1, ALP65839.1, rbsK-2, ALP65922.1, ALP65955.1, ALP65956.1, ALP65966.1, ALP65995.1, ALP66215.1, ALP66746.1, ALP66244.1, ALP66355.1, ALP66465.1
Mixed, incl. Glutathione metabolism, and Proline metabolic process: gshB, gshA, gshA-2, ALP61525.1, putA, pxpA, ALP61684.1, ALP61685.1, ALP61797.1, gltD, proB, proA, ALP61998.1, ALP62025.1, proC, pepA, ALP64096.1, ALP62892.1, glnA, ALP63465.1, pepN, ALP64804.1, ALP65633.1, ALP66685.1, ALP65955.1, ALP65956.1, ALP66215.1, ALP66355.1, ALP66465.1
Glutathione metabolism, and Nitrogen metabolism: gshB, gshA, gshA-2, ALP61525.1, pxpA, ALP61684.1, ALP61685.1, ALP61797.1, gltD, ALP61998.1, ALP62025.1, pepA, ALP62892.1, glnA, ALP63465.1, pepN, ALP64804.1, ALP65633.1, ALP66685.1, ALP66215.1, ALP66465.1
Glutathione metabolism: gshB, gshA, gshA-2, ALP61525.1, pxpA, ALP61684.1, ALP61685.1, pepA, ALP63465.1, pepN, ALP65633.1, ALP66215.1
Glutathione biosynthesis, and Aminopeptidase: gshB, gshA, gshA-2, pepA, pepN
Nitrogen metabolism, and Glutamate synthase activity: ALP61797.1, gltD, ALP61998.1, ALP62025.1, glnA, ALP64804.1, ALP66465.1
Proline metabolic process, and Cell activation: putA, proB, proA, proC, ALP64096.1, ALP65955.1, ALP65956.1, ALP66355.1
Mixed, incl. Chloroalkane and chloroalkene degradation, and Amidase: ALP61294.1, ALP61384.1, ALP61868.1, ALP62336.1, ALP63092.1, ALP64197.1, speB, ALP63809.1, ALP64637.1, ALP64687.1, ALP64705.1, ALP64785.1, ALP66557.1, ackA, ALP64788.1, ALP65247.1, ALP65611.1, ALP65721.1, deoC, ALP66689.1, ALP65839.1, rbsK-2, ALP65922.1, ALP65966.1, ALP65995.1, ALP66746.1, ALP66244.1
Chloroalkane and chloroalkene degradation, and Amidase: ALP61294.1, ALP61384.1, ALP61868.1, ALP62336.1, ALP63092.1, ALP64197.1, speB, ALP63809.1, ALP64637.1, ALP64687.1, ALP64705.1, ALP65247.1, ALP65611.1, ALP65721.1, ALP65922.1, ALP65966.1, ALP65995.1, ALP66746.1, ALP66244.1
Glycerolipid metabolism, and Naphthalene degradation: ALP62336.1, ALP64687.1, ALP65922.1, ALP65966.1, ALP66746.1, ALP66244.1
Mixed, incl. Auxin metabolic process, and Acylphosphatase: ALP61384.1, speB, ALP63809.1, ALP64637.1, ALP65247.1, ALP65611.1, ALP65995.1
Mixed, incl. Glutathione metabolic process, and Glutaredoxin: grxC, ALP63980.1, ALP61306.1, ALP63995.1, ALP61689.1, grxD, ALP61913.1, ALP62022.1, ALP62534.1, cueR, ALP62972.1, ALP62973.1, ALP62974.1, selO, ALP63137.1, ALP63227.1, gloB, ALP63943.1, gloA, ALP64295.1, grxC-2, ALP66490.1, ALP64542.1, ALP64543.1, ALP64544.1, ALP66549.1, rpoD, ALP64971.1, ALP64977.1, ALP65176.1, ALP65456.1, rpoD-2, ALP65909.1
Glutathione metabolic process, and Sigma-70 factor, region 1.1: ALP61306.1, ALP61689.1, ALP61913.1, ALP62022.1, ALP62534.1, cueR, ALP63137.1, ALP63227.1, ALP63943.1, ALP64295.1, ALP64542.1, ALP64543.1, ALP64544.1, ALP66549.1, rpoD, ALP64971.1, ALP65176.1, ALP65456.1, rpoD-2, ALP65909.1
Glutathione metabolism: ALP61306.1, ALP61689.1, ALP61913.1, ALP63137.1, ALP63227.1, ALP64295.1, ALP64542.1, ALP64971.1, ALP65176.1, ALP65456.1
Glutathione S-transferase, N-terminal domain, and Glutathione S-transferase, C-terminal domain: ALP61306.1, ALP61689.1, ALP64542.1, ALP64971.1, ALP65456.1
Mixed, incl. Sigma-70 factor, region 1.1, and Ferric uptake regulator family: cueR, ALP64543.1, ALP64544.1, ALP66549.1, rpoD, rpoD-2
Mixed, incl. Methylglyoxal catabolic process to lactate, and Glutaredoxin: grxC, ALP63980.1, ALP63995.1, grxD, ALP62972.1, ALP62973.1, ALP62974.1, selO, gloB, gloA, ALP64977.1
Mixed, incl. Glyoxalase/Bleomycin resistance protein/Dioxygenase superfamily, and Glutathione disulfide oxidoreductase activity: grxC, ALP63980.1, ALP63995.1, gloB, gloA, ALP64977.1
Mixed, incl. BolA-like protein, and Protein adenylylation: grxD, ALP62972.1, ALP62973.1, ALP62974.1, selO
Mixed, incl. Valine, leucine and isoleucine degradation, and Lipid oxidation: ALP61257.1, ALP61276.1, ALP61278.1, ALP61536.1, ALP61890.1, ALP61892.1, ALP62126.1, ALP64055.1, ALP62533.1, acsA, ALP62587.1, ALP62609.1, ALP62738.1, ALP62741.1, ALP62783.1, ALP62932.1, ALP62975.1, ALP62976.1, ALP62978.1, ALP63082.1, ALP63424.1, prpE, ALP63588.1, ALP63589.1, ALP63590.1, ALP63594.1, ALP63667.1, ALP63668.1, ALP63799.1, ALP64251.1, ALP63814.1, ALP63819.1, ALP63820.1, ALP63962.1, ALP63963.1, ALP63964.1, ALP63965.1, ALP64634.1, ALP64652.1, ALP64653.1, ALP64654.1, ALP64655.1, ALP66535.1, ALP64656.1, ALP64784.1, ALP64956.1, ALP64986.1, ALP65410.1, ALP66636.1, ALP65562.1, ALP65603.1, pcaF, ALP65900.1, ALP65901.1, ALP65902.1, ALP65903.1, ALP65912.1, gltA-2, ALP66210.1
Valine, leucine and isoleucine degradation, and Lipid oxidation: ALP61257.1, ALP61276.1, ALP61278.1, ALP61536.1, ALP61890.1, ALP61892.1, ALP62126.1, ALP64055.1, ALP62533.1, acsA, ALP62587.1, ALP62609.1, ALP62738.1, ALP62741.1, ALP62783.1, ALP62932.1, ALP62975.1, ALP62976.1, ALP62978.1, ALP63082.1, prpE, ALP63588.1, ALP63594.1, ALP63799.1, ALP63814.1, ALP63962.1, ALP63963.1, ALP63964.1, ALP63965.1, ALP64634.1, ALP64652.1, ALP64653.1, ALP64654.1, ALP64655.1, ALP66535.1, ALP64656.1, ALP64784.1, ALP64956.1, ALP64986.1, ALP65410.1, ALP66636.1, ALP65562.1, ALP65603.1, pcaF, ALP65900.1, ALP65901.1, ALP65902.1, ALP65903.1, gltA-2, ALP66210.1
Valine, leucine and isoleucine degradation, and Enoyl-CoA hydratase/isomerase: ALP61257.1, ALP61276.1, ALP61278.1, ALP61536.1, ALP61890.1, ALP61892.1, ALP62126.1, ALP64055.1, ALP62533.1, acsA, ALP62587.1, ALP62609.1, ALP62738.1, ALP62741.1, ALP62783.1, ALP62932.1, ALP62976.1, ALP62978.1, ALP63082.1, prpE, ALP63594.1, ALP63799.1, ALP63814.1, ALP63962.1, ALP63963.1, ALP63964.1, ALP64634.1, ALP64652.1, ALP64653.1, ALP64654.1, ALP64655.1, ALP66535.1, ALP64656.1, ALP64784.1, ALP64956.1, ALP64986.1, ALP65410.1, ALP66636.1, pcaF, ALP65900.1, ALP65901.1, ALP65902.1, ALP65903.1, gltA-2
Propanoate metabolism, and alpha-Linolenic acid metabolism: ALP61276.1, ALP61278.1, ALP61536.1, ALP61890.1, ALP62533.1, acsA, ALP62587.1, ALP62609.1, ALP62738.1, ALP62741.1, ALP62932.1, ALP62976.1, ALP62978.1, ALP63082.1, prpE, ALP63799.1, ALP63963.1, ALP63964.1, ALP64634.1, ALP64655.1, ALP66535.1, ALP64956.1, ALP64986.1, ALP65410.1, pcaF, gltA-2
Thiolase, C-terminal domain, and 3-hydroxyacyl-CoA dehydrogenase, C-terminal domain: ALP61276.1, ALP61278.1, ALP61890.1, ALP62533.1, acsA, ALP62587.1, ALP62738.1, ALP62741.1, ALP62932.1, ALP62976.1, ALP62978.1, ALP63799.1, ALP63963.1, ALP63964.1, ALP64956.1, ALP65410.1, pcaF, gltA-2
Thiolase, C-terminal domain, and 3-hydroxyacyl-CoA dehydrogenase activity: ALP61276.1, ALP61278.1, ALP61890.1, ALP62738.1, ALP62741.1, ALP62976.1, ALP62978.1, ALP63963.1, ALP63964.1, ALP65410.1, pcaF
3-hydroxyacyl-CoA dehydrogenase activity, and alpha-Linolenic acid metabolism: ALP61890.1, ALP62976.1, ALP62978.1, ALP63963.1, ALP63964.1
Citrate synthase activity, and AMP binding: acsA, ALP62587.1, ALP63799.1, ALP64956.1, gltA-2
beta-Alanine metabolism, and AMP binding: ALP61536.1, ALP63082.1, prpE, ALP64634.1, ALP64655.1, ALP66535.1, ALP64986.1
Enoyl-CoA hydratase/isomerase, and Acyl-CoA dehydrogenase, C-terminal domain: ALP61257.1, ALP61892.1, ALP62126.1, ALP64055.1, ALP62783.1, ALP63594.1, ALP63814.1, ALP63962.1, ALP64652.1, ALP64653.1, ALP64654.1, ALP64656.1, ALP64784.1, ALP66636.1, ALP65900.1, ALP65901.1, ALP65902.1, ALP65903.1
Caprolactam degradation, and Acyl-CoA dehydrogenase, C-terminal domain: ALP61257.1, ALP61892.1, ALP62126.1, ALP64055.1, ALP63814.1, ALP64784.1, ALP66636.1, ALP65900.1, ALP65901.1, ALP65902.1, ALP65903.1
Geraniol degradation, and Carnitine 3-dehydrogenase activity: ALP61257.1, ALP61892.1, ALP62126.1, ALP64055.1, ALP63814.1, ALP66636.1
